MapMan bin: DNA damage response > DNA damage sensing and signalling > DNA damage checkpoint activation
Species: Zea mays
Database: MapMan bin assignment (PLAZA 5.0)
Identifier: 14.1.3
Parent bin: DNA damage response > DNA damage sensing and signalling
Child terms with annotated genes: DNA damage response > DNA damage sensing and signalling > DNA damage checkpoint activation > ATR-ATRIP DNA damage sensor complex (2); DNA damage response > DNA damage sensing and signalling > DNA damage checkpoint activation > 9-1-1 DNA damage sensor complex (3); DNA damage response > DNA damage sensing and signalling > DNA damage checkpoint activation > 9-1-1 complex recruiting factor (RAD17) (1); DNA damage response > DNA damage sensing and signalling > DNA damage checkpoint activation > checkpoint activation factor (MEI1) (1)

DNA damage response > DNA damage sensing and signalling > DNA damage checkpoint activation > ATR-ATRIP DNA damage sensor complex (2):
LOC103626462, LOC103654951

DNA damage response > DNA damage sensing and signalling > DNA damage checkpoint activation > 9-1-1 DNA damage sensor complex (3):
- LOC100282451 (hus1-like protein)
- LOC100283074 (rad1-like protein)
- LOC100283409 (auxin response factor 75)

DNA damage response > DNA damage sensing and signalling > DNA damage checkpoint activation > 9-1-1 complex recruiting factor (RAD17) (1):
- LOC100280210 (uncharacterized LOC100280210)

DNA damage response > DNA damage sensing and signalling > DNA damage checkpoint activation > checkpoint activation factor (MEI1) (1):
- LOC103646962 (DNA topoisomerase 2-binding protein 1)
